Protoheme biosynthesis in Coffea canephora

Class: Porphyrin-containing compound metabolism. Proteins placed by automatic annotation (unreviewed entries).

Sub-pathway: protoheme from protoporphyrin-IX
Step 1 of 1: protoporphyrin ferrochelatase (EC 4.98.1.1). Genes: GSCOC_T00027005001 (A0A068UKX3), GSCOC_T00009270001 (A0A068VJY0)
  heme b + 2 H(+) = protoporphyrin IX + Fe(2+) [RHEA:22584]
